Urate degradation in Shimia aestuarii

Class: Purine metabolism. Proteins placed by automatic annotation (unreviewed entries).

Other members. Genes: SAMN04488042_10311 (A0A1I4MD27)
